Folate metabolism in Blautia hansenii VPI C7 24 DSM 20583
Subsystem of AGORA2 Blautia hansenii VPI C7 24 DSM 20583, a genome-scale metabolic model of Blautia hansenii VPI C7 24 DSM 20583, version 2.01. It holds 30 reactions and 25 genes.

1. 4-amino-4-deoxychorismate synthase (ADCS), EC 2.6.1.85
   chorismate + L-glutamine → 4-amino-4-deoxychorismate + L-glutamate  (cytosol)
   Genes: 537007.6.429_21.peg or 537007.6.430_22.peg
   MetaNetX MNXR30623

2. 4-aminobenzoate synthase (ADCL), EC 4.1.3.38
   4-amino-4-deoxychorismate → 4-Aminobenzoate + proton + Pyruvate  (cytosol)
   Genes: 537007.6.431.peg
   MetaNetX MNXR467

3. dihydropteroate synthase (DHPS), EC 2.5.1.15
   2-Amino-4-hydroxy-6-hydroxymethyl-7,8-dihydropteridine + 4-Aminobenzoate → Dihydropteroate + Water  (cytosol)
   Genes: 537007.6.peg.425
   MetaNetX MNXR1587

4. dihydrofolate synthase (DHFS), EC 6.3.2.12
   ATP + Dihydropteroate + L-glutamate → ADP + 7,8-Dihydrofolate + proton + hydrogenphosphate  (cytosol)
   Genes: 537007.6.1875_11_19.peg or 537007.6.428_11_19.peg
   MetaNetX MNXR32670

5. dihydrofolate reductase (DHFOR2), EC 1.5.1.3
   7,8-Dihydrofolate + Nicotinamide adenine dinucleotide phosphate ⇌ Folate + Nicotinamide adenine dinucleotide phosphate - reduced  (cytosol)
   Genes: 537007.6.peg.2802
   MetaNetX MNXR2269

6. Dihydrofolate Reductase (DHFR), EC 1.5.1.3
   7,8-Dihydrofolate + proton + Nicotinamide adenine dinucleotide phosphate - reduced ⇌ Nicotinamide adenine dinucleotide phosphate + 5,6,7,8-Tetrahydrofolate  (cytosol)
   Genes: 537007.6.2802_12.peg or 537007.6.425_16.peg
   Rhea 15012; KEGG R00939; MetaNetX MNXR97401

7. Folylpolyglutamate Synthetase (FPGS), EC 6.3.2.17
   ATP + 4 L-glutamate + 5,6,7,8-Tetrahydrofolate → pentaglutamyl folate (THF) + ADP + 3 Water + proton + hydrogenphosphate  (cytosol)
   Genes: 537007.6.peg.1875 or 537007.6.peg.428

8. TetrahydrofolateL-glutamate gamma-ligase (ADP-forming) (FPGS_tm), EC 6.3.2.17
   ATP + L-glutamate + 5,6,7,8-Tetrahydrofolate → ADP + proton + hydrogenphosphate + Tetrahydrofolyl-[Glu](2)  (cytosol)
   Genes: 537007.6.1875_11_19.peg or 537007.6.428_11_19.peg
   MetaNetX MNXR82872

9. Formate-Tetrahydrofolate Ligase (FTHFL), EC 6.3.2.17
   ATP + Formate + 5,6,7,8-Tetrahydrofolate → 10-Formyltetrahydrofolate + ADP + hydrogenphosphate  (cytosol)
   Genes: (537007.6.peg.152 and 537007.6.peg.153) or 537007.6.peg.1606
   MetaNetX MNXR2319

10. Folylpolyglutamate Synthetase (10Fthf) (FPGS7), EC 6.3.2.17
   10-Formyltetrahydrofolate + ATP + 4 L-glutamate → 10-formyltetrahydrofolate-[Glu](5) + ADP + 3 Water + proton + hydrogenphosphate  (cytosol)
   Genes: 537007.6.peg.1875 or 537007.6.peg.428
   MetaNetX MNXR81305

11. Methenyltetrahydrofolate Cyclohydrolase (MTHFC), EC 3.5.4.9
   Water + 5,10-Methenyltetrahydrofolate ⇌ 10-Formyltetrahydrofolate + proton  (cytosol)
   Genes: (537007.6.peg.152 and 537007.6.peg.153) or (537007.6.peg.1606 and 537007.6.peg.1608)
   Rhea 23703; KEGG R01655; MetaNetX MNXR101748

12. Glutamate formiminotransferase (EC 2.1.2.5) @ Glutamate formyltransferase (GLUFORT)
   5-Formiminotetrahydrofolate + L-glutamate ⇌ N-Formimidoyl-L-glutamate + proton + 5,6,7,8-Tetrahydrofolate  (cytosol)
   Genes: 537007.6.peg.967
   MetaNetX MNXR32839

13. dihydropteroate synthase (DHPS2), EC 2.5.1.15
   4-Aminobenzoate + 6-hydroxymethyl-dihydropterin pyrophosphate → Dihydropteroate + Diphosphate  (cytosol)
   Genes: 537007.6.peg.425

14. dihydropteroate synthase (FOLD3), EC 2.5.1.15
   2-Amino-4-hydroxy-6-hydroxymethyl-7,8-dihydropteridine diphosphate + 4-Aminobenzoate → Dihydropteroate + Diphosphate  (cytosol)
   Genes: 537007.6.425_16.peg
   MetaNetX MNXR69004

15. alkaline phosphatase (Dihydroneopterin) (AKP1), EC 3.1.3.1
   7,8-dihydroneopterin 3-triphosphate(4-) + 3 Water → Dihydroneopterin + 2 proton + 3 hydrogenphosphate  (cytosol)
   Genes: 537007.6.peg.426
   MetaNetX MNXR603

16. dihydroneopterin aldolase (DHNPA), EC 4.1.2.25
   Dihydroneopterin → 2-Amino-4-hydroxy-6-hydroxymethyl-7,8-dihydropteridine + glycolaldehyde  (cytosol)
   Genes: 537007.6.424_7.peg
   MetaNetX MNXR1567

17. 2-amino-4-hydroxy-6-hydroxymethyldihydropteridine diphosphokinase (HPPK), EC 2.7.6.3
   2-Amino-4-hydroxy-6-hydroxymethyl-7,8-dihydropteridine + ATP → 2-Amino-4-hydroxy-6-hydroxymethyl-7,8-dihydropteridine diphosphate + AMP + proton  (cytosol)
   Genes: 537007.6.424_7.peg
   MetaNetX MNXR55638

18. dihydroneopterin aldolase (DHNPA2), EC 4.1.2.25
   Dihydroneopterin → 6-hydroxymethyl dihydropterin + glycolaldehyde  (cytosol)
   Genes: 537007.6.peg.424

19. 6-hydroxymethyl-dihydropterin pyrophosphokinase (HPPK2), EC 2.7.6.3
   6-hydroxymethyl dihydropterin + ATP → 6-hydroxymethyl-dihydropterin pyrophosphate + AMP + proton  (cytosol)
   Genes: 537007.6.peg.424

20. Meso-diaminopimelate D-dehydrogenase (DAPMDH), EC 1.4.1.16
   meso-2,6-Diaminoheptanedioate + Water + Nicotinamide adenine dinucleotide phosphate ⇌ proton + L-2-Amino-6-oxopimelate + Nicotinamide adenine dinucleotide phosphate - reduced + Ammonium  (cytosol)
   Genes: 537007.6.2554.peg
   MetaNetX MNXR93769

21. Dihydroneopterin triphosphate pyrophosphatase (DNTPPA), EC 3.6.1.-
   7,8-dihydroneopterin 3-triphosphate(4-) + Water → Dihydroneopterin monophosphate + proton + Diphosphate  (cytosol)
   MetaNetX MNXR1717

22. Dihydroneopterin monophosphate dephosphorylase (DNMPPA), EC 3.6.1.-
   Dihydroneopterin monophosphate + Water → Dihydroneopterin + hydrogenphosphate  (cytosol)
   MetaNetX MNXR1716

23. Formiminotetrahydrofolate Cyclodeaminase (Ec 4.3.1.4) (FORTHFC), EC 3.2.1.18
   5-Formiminotetrahydrofolate + 2 proton ⇌ 5,10-Methenyltetrahydrofolate + Ammonium  (cytosol)
   Genes: 537007.6.peg.1607 or 537007.6.peg.968
   MetaNetX MNXR82885

24. Methylenetetrahydrofolate Dehydrogenase (NADP) (MTHFD), EC 1.5.1.5
   5,10-Methylenetetrahydrofolate + Nicotinamide adenine dinucleotide phosphate ⇌ 5,10-Methenyltetrahydrofolate + Nicotinamide adenine dinucleotide phosphate - reduced  (cytosol)
   Genes: 537007.6.peg.1608
   Rhea 22815; KEGG R01220; MetaNetX MNXR101749

25. 5-Formethyltetrahydrofolate Cyclo-Ligase (FTHFCL), EC 6.3.3.2
   5-formyltetrahydrofolate(2-) + ATP → ADP + 5,10-Methenyltetrahydrofolate + hydrogenphosphate  (cytosol)
   Genes: 537007.6.peg.342
   Rhea 10491; KEGG R02301; MetaNetX MNXR99668

26. methylenetetrahydrofolate reductase NADPH2 (METFR), EC 1.5.1.20
   5-Methyltetrahydrofolate + Nicotinamide adenine dinucleotide phosphate ⇌ 2 proton + 5,10-Methylenetetrahydrofolate + Nicotinamide adenine dinucleotide phosphate - reduced  (cytosol)
   Genes: 537007.6.peg.1595
   MetaNetX MNXR3645

27. GTP 7, 8-8, 9-Dihydrolase (r0120), EC 3.5.4.16
   GTP + Water → Formamidopyrimidine nucleoside triphosphate  (cytosol)
   Genes: 537007.6.peg.427
   MetaNetX MNXR2834

28. Formamidopyrimidine Nucleoside Triphosphate 7, 8-8, 9-Dihydrolase (r0775), EC 3.5.4.16
   Formamidopyrimidine nucleoside triphosphate + Water → 2,5-Diaminopyrimidine nucleoside triphosphate + Formate + proton  (cytosol)
   Genes: 537007.6.peg.427
   MetaNetX MNXR85297

29. GTP 7, 8-8, 9-Dihydrolase (r0777), EC 3.5.4.16
   2,5-Diaminopyrimidine nucleoside triphosphate → 2,5-Diamino-6-(5-triphosphoryl-3,4-trihydroxy-2-oxopentyl)- amino-4-oxopyrimidine  (cytosol)
   Genes: 537007.6.peg.427
   MetaNetX MNXR74388

30. 2-Amino-4-Hydroxy-6- (Erythro-1, 2, 3-Trihydroxypropyl) Dihydropteridine Triphosphate 7, 8-8, 9-Dihydrolase (r0708), EC 3.5.4.16
   7,8-dihydroneopterin 3-triphosphate(4-) + Water → 2,5-Diamino-6-(5-triphosphoryl-3,4-trihydroxy-2-oxopentyl)- amino-4-oxopyrimidine  (cytosol)
   Genes: 537007.6.peg.427
   MetaNetX MNXR74304

Genes: 537007.6.431.peg, 537007.6.429_21.peg, 537007.6.430_22.peg, 537007.6.peg.426, 537007.6.2554.peg, 537007.6.peg.2802, 537007.6.2802_12.peg, 537007.6.425_16.peg, 537007.6.1875_11_19.peg, 537007.6.428_11_19.peg, 537007.6.424_7.peg, 537007.6.peg.424, 537007.6.peg.425, 537007.6.peg.1607, 537007.6.peg.968, 537007.6.peg.1875, 537007.6.peg.428, 537007.6.peg.342, 537007.6.peg.152, 537007.6.peg.153, 537007.6.peg.1606, 537007.6.peg.967, 537007.6.peg.1595, 537007.6.peg.1608, 537007.6.peg.427